Lipoate biosynthesis in cyanobacterium endosymbiont of Rhopalodia gibberula

Genome GCF_003574135.1 (Cyanobacteriota); 3 of 3 orthologous groups present.

- LipA, Lipoate synthase (COG0320; EC 2.8.1.8): RGRSB_RS04075 (WP_119259956.1, 299 aa), RGRSB_RS08220 (WP_119260626.1, 289 aa)
  [[Fe-S] cluster scaffold protein carrying a second [4Fe-4S](2+) cluster] + N(6)-octanoyl-L-lysyl-[protein] + 2 oxidized [2Fe-2S]-[ferredoxin] + 2 S-adenosyl-L-methionine + 4 H(+) = [[Fe-S] cluster scaffold protein] + N(6)-[(R)-dihydrolipoyl]-L-lysyl-[protein] + 4 Fe(3+) + 2 hydrogen sulfide + 2 5'-deoxyadenosine + 2 L-methionine + 2 reduced [2Fe-2S]-[ferredoxin]
- LipB, Lipoate-protein ligase B (COG0321; EC 2.3.1.181): RGRSB_RS05265 (WP_119260146.1, 228 aa)
  octanoyl-[ACP] + L-lysyl-[protein] = N(6)-octanoyl-L-lysyl-[protein] + holo-[ACP] + H(+)
- LplA, Lipoate-protein ligase A (COG0095; EC 6.3.1.20): RGRSB_RS06640 (WP_232014484.1, 246 aa)
  L-lysyl-[lipoyl-carrier protein] + (R)-lipoate + ATP = N(6)-[(R)-lipoyl]-L-lysyl-[lipoyl-carrier protein] + AMP + diphosphate + H(+)
